gluconeogenesis I in Hypericibacter adhaerens
Subsystem of Hypericibacter-adhaerens (paromita98/RECONSTRUCTION-OF-GENOME-SCALE-METABOLIC-MODEL), a genome-scale metabolic model of Hypericibacter adhaerens. It holds 23 reactions and 15 genes.

- NAD + L-Malate → CO2 + Pyruvate + NADH in the cytosol. (S)-malate:NAD+ oxidoreductase (decarboxylating) (EC 1.1.1.38), encoded by NZ_CP042582_1_2116202_2117374 or NZ_CP042582_1_4633304_4632132 or NZ_CP042582_1_5497379_5498635.
- H2O + Pyruvate + ATP → Phosphate + 3 H+ + AMP + Phosphoenolpyruvate in the cytosol. ATP:pyruvate,water phosphotransferase (EC 2.7.9.2), no gene assigned.
- ATP + Oxaloacetate ⇌ CO2 + ADP + Phosphoenolpyruvate in the cytosol. ATP:oxaloacetate carboxy-lyase (transphosphorylating;phosphoenolpyruvate-forming) (EC 4.1.1.49), no gene assigned.
- 2-Phospho-D-glycerate ⇌ H2O + Phosphoenolpyruvate in the cytosol. 2-phospho-D-glycerate hydro-lyase (phosphoenolpyruvate-forming) (EC 4.2.1.11), encoded by NZ_CP042582_1_2537377_2536100 or NZ_CP042582_1_3350804_3352039.
- NADP + L-Malate → CO2 + Pyruvate + NADPH in the cytosol. (S)-Malate:NADP+ oxidoreductase(oxaloacetate-decarboxylating) (EC 1.1.1.40), encoded by NZ_CP042582_1_2116166_2117368 or NZ_CP042582_1_4633304_4632132 or NZ_CP042582_1_5497400_5498599.
- NAD + L-Malate ⇌ H+ + NADH + Oxaloacetate in the cytosol. (S)-malate:NAD+ oxidoreductase (EC 1.1.1.37), encoded by NZ_CP042582_1_4872494_4873447 or NZ_CP042582_1_5237069_5236122.
- H+ + Oxaloacetate → CO2 + Pyruvate in the cytosol. oxaloacetate carboxy-lyase (pyruvate-forming) (EC 1.1.1.40), encoded by NZ_CP042582_1_2116166_2117368 or NZ_CP042582_1_4633304_4632132 or NZ_CP042582_1_5497400_5498599.
- H2O + D-fructose-1,6-bisphosphate → Phosphate + D-fructose-6-phosphate in the cytosol. D-Fructose-1,6-bisphosphate 1-phosphohydrolase (EC 3.1.3.11), encoded by NZ_CP042582_1_2937500_2936559.
- D-glucose-6-phosphate ⇌ D-fructose-6-phosphate in the cytosol. D-glucose-6-phosphate aldose-ketose-isomerase (EC 5.3.1.9), encoded by NZ_CP042582_1_1429220_1427628.
- beta-D-Glucose 6-phosphate ⇌ D-fructose-6-phosphate in the cytosol. beta-D-Glucose 6-phosphate ketol-isomerase (EC 5.3.1.9), encoded by NZ_CP042582_1_1429220_1427628.
- D-fructose-1,6-bisphosphate ⇌ Glycerone-phosphate + Glyceraldehyde3-phosphate in the cytosol. D-fructose-1,6-bisphosphate D-glyceraldehyde-3-phosphate-lyase (glycerone-phosphate-forming) (EC 4.1.2.13, 4.1.2.7), no gene assigned.
- Glyceraldehyde3-phosphate ⇌ Glycerone-phosphate in the cytosol. D-glyceraldehyde-3-phosphate aldose-ketose-isomerase (EC 5.3.1.1), encoded by NZ_CP042582_1_2544143_2543394.
- Sedoheptulose 1,7-bisphosphate ⇌ Glycerone-phosphate + D-Erythrose4-phosphate in the cytosol. Sedoheptulose 1,7-bisphosphate D-glyceraldehyde-3-phosphate-lyase (EC 4.1.2.13, 4.1.2.7), no gene assigned.
- D-fructose-1-phosphate ⇌ Glycerone-phosphate + D-Glyceraldehyde in the cytosol. D-Fructose 1-phosphate D-glyceraldehyde-3-phosphate-lyase (EC 4.1.2.13, 4.1.2.7), no gene assigned.
- 1,6-di-O-phosphonato-beta-D-fructofuranose ⇌ Glycerone-phosphate + Glyceraldehyde3-phosphate in the cytosol. beta-D-fructose-1,6-bisphosphate D-glyceraldehyde-3-phosphate-lyase (glycerone-phosphate-forming) (EC 4.1.2.13, 4.1.2.7), no gene assigned.
- Phosphate + NAD + Glyceraldehyde3-phosphate ⇌ H+ + NADH + 1,3-Bisphospho-D-glycerate in the cytosol. D-Glyceraldehyde-3-phosphate:NAD+ oxidoreductase(phosphorylating) (EC 1.2.1.12), encoded by NZ_CP042582_1_4393162_4394172.
- 3-Phosphoglycerate + ATP ⇌ ADP + 1,3-Bisphospho-D-glycerate in the cytosol. ATP:3-phospho-D-glycerate 1-phosphotransferase (EC 2.7.2.3), encoded by NZ_CP042582_1_5305672_5304482.
- 2-Phospho-D-glycerate ⇌ 3-Phosphoglycerate in the cytosol. 2-Phospho-D-glycerate 2,3-phosphomutase (EC 5.4.2.12), encoded by NZ_CP042582_1_5194472_5195986.
- D-glucose-6-phosphate ⇌ beta-D-Glucose 6-phosphate in the cytosol. alpha-D-Glucose 6-phosphate ketol-isomerase (EC 5.3.1.9), encoded by NZ_CP042582_1_1429220_1427628.
- 3-Phospho-D-erythronate ⇌ H2O + Phosphoenol-4-deoxy-3-tetrulosonate in the cytosol. 3-Phospho-D-erythronate hydro-lyase (EC 4.2.1.11), encoded by NZ_CP042582_1_2537377_2536100 or NZ_CP042582_1_3350804_3352039.
- 6-O-phosphonato-alpha-D-glucopyranose ⇌ 6-O-phosphonato-beta-D-fructofuranose in the cytosol. alpha-D-Glucose 6-phosphate ketol-isomerase (EC 5.3.1.9), encoded by NZ_CP042582_1_1429220_1427628.
- H2O + 1,6-di-O-phosphonato-beta-D-fructofuranose → Phosphate + 6-O-phosphonato-beta-D-fructofuranose in the cytosol. beta-D-Fructose 1,6-bisphosphate 1-phosphohydrolase (EC 3.1.3.11), encoded by NZ_CP042582_1_2937500_2936559.
- H2O + 1,6-di-O-phosphonato-beta-D-fructofuranose → Phosphate + D-fructose-6-phosphate in the cytosol. Fructose-bisphosphatase (EC 3.1.3.11), encoded by NZ_CP042582_1_2937500_2936559.

Genes: NZ_CP042582_1_2116202_2117374, NZ_CP042582_1_4633304_4632132, NZ_CP042582_1_5497379_5498635, NZ_CP042582_1_2116166_2117368, NZ_CP042582_1_5497400_5498599, NZ_CP042582_1_4872494_4873447, NZ_CP042582_1_5237069_5236122, NZ_CP042582_1_2537377_2536100, NZ_CP042582_1_3350804_3352039, NZ_CP042582_1_2937500_2936559, NZ_CP042582_1_1429220_1427628, NZ_CP042582_1_2544143_2543394, NZ_CP042582_1_4393162_4394172, NZ_CP042582_1_5305672_5304482, NZ_CP042582_1_5194472_5195986